MapMan bin: DNA damage response > nucleotide excision repair (NER) > XPF-ERCC1 DNA repair endonuclease complex
Species: Lotus japonicus
Database: MapMan bin assignment (PLAZA 5.0)
Identifier: 14.6.4
Parent bin: DNA damage response > nucleotide excision repair (NER)
Child terms with annotated genes: DNA damage response > nucleotide excision repair (NER) > XPF-ERCC1 DNA repair endonuclease complex > endonuclease component XPF (1); DNA damage response > nucleotide excision repair (NER) > XPF-ERCC1 DNA repair endonuclease complex > scaffolding component ERCC1 (1)

DNA damage response > nucleotide excision repair (NER) > XPF-ERCC1 DNA repair endonuclease complex > endonuclease component XPF (1):
- Lj2g0012346

DNA damage response > nucleotide excision repair (NER) > XPF-ERCC1 DNA repair endonuclease complex > scaffolding component ERCC1 (1):
Lj5g0026498
